Regulon: AA102G00343 targets
Species: Aethionema arabicum
Database: PlantRegMap
Method: promoter motif matches that lie in conserved elements or pass the FunTFBS conservation filter

Targets with a functional binding site (FunTFBS) (31):
AA10G00247, AA1172G00001, AA17G00084, AA19G00115, AA19G00228, AA19G00473, AA1G00050, AA20G00018, AA215G00003, AA231G00006, AA26G00807, AA2G00023, AA31G00236, AA31G00320, AA32G01040, AA33G00008, AA37G00178, AA39G00781, AA4G00144, AA53G01372, AA57G00362, AA57G00493, AA586G00001, AA5G00277, AA61G00061,
AA61G00380, AA61G00382, AA61G00515, AA63G00053, AA65G00329, AA8G00224

Targets with a motif in a conserved element (199):
AA21G00276, AA21G00356, AA32G00545, AA179G00005, AA19G00107, AA67G00018, AA61G00647, AA19G00024, AA62G00014, AA53G00859, AA1G00009, AA4G00173, AA18G00196, AA154G00011, AA13G00065, AA38G00024, AA2G00166, AA10G00256, AA25G00057, AA30G00164, AA78G00025, AA144G00006, AA1G00170, AA9G00061, AA3G00285,
AA11G00003, AA10G00071, AA93G00014, AA53G01093, AA31G00194, AA63G00056, AA48G00012, AA40G00628, AA53G00050, AA2G00155, AA53G00315, AA5G00073, AA61G00587, AA62G00042, AA32G00844, AA16G00028, AA35G00037, AA31G00562, AA39G00053, AA65G00272, AA62G00046, AA5G00185, AA39G00581, AA18G00101, AA17G00100,
AA53G01058, AA57G00254, AA32G01185, AA33G00007, AA32G00211, AA32G00432, AA4G00327, AA33G00338, AA60G00202, AA53G00125, AA31G00673, AA31G00355, AA31G00656, AA87G00345, AA32G00353, AA60G00231, AA75G00024, AA39G00220, AA38G00073, AA53G00232, AA30G00298, AA25G00052, AA33G00079, AA35G00008, AA3G00001,
AA53G00124, AA53G00133, AA5G00224, AA1178G00001, AA32G01186, AA53G00131, AA40G00648, AA53G00128, AA2G00016, AA57G00241, AA53G01057, AA39G00605, AA29G00260, AA27G00102, AA40G00462, AA26G00401, AA8G00199, AA96G00118, AA46G00158, AA25G00027, AA53G00132, AA3G00275, AA5G00179, AA198G00018, AA37G00118,
AA289G00002, AA62G00047, AA7G00049, AA62G00045, AA60G00240, AA26G00602, AA2G00233, AA25G00165, AA40G00629, AA87G00219, AA60G00013, AA32G01200, AA77G00014, AA43G00041, AA53G00448, AA62G00043, AA60G00233, AA39G00634, AA39G00201, AA74G00004, AA27G00101, AA65G00079, AA105G00020, AA33G00141, AA19G00025,
AA26G00263, AA32G00514, AA44G00239, AA32G00368, AA27G00100, AA53G01059, AA748G00001, AA5G00188, AA65G00363, AA6G00182, AA31G00879, AA102G00207, AA76G00013, AA53G00316, AA18G00102, AA14G00008, AA8G00361, AA30G00060, AA53G00130, AA30G00185, AA53G00771, AA27G00103, AA12G00062, AA60G00234, AA60G00261,
AA102G00084, AA16G00099, AA26G00474, AA1G00103, AA10G00444, AA26G00689, AA32G01074, AA102G00278, AA21G00005, AA830G00002, AA5G00286, AA29G00305, AA53G00129, AA4G00026, AA17G00117, AA60G00241, AA10G00176, AA91G00003, AA23G00081, AA8G00198, AA61G00474, AA31G00884, AA96G00035, AA10G00313, AA102G00214,
AA26G00345, AA53G00425, AA31G00469, AA26G00563, AA8G00256, AA53G00444, AA30G00267, AA32G00223, AA32G00560, AA9G00055, AA15G00069, AA6G00118, AA62G00044, AA18G00095, AA53G01094, AA771G00002, AA39G00175, AA32G00239, AA32G01033, AA15G00062, AA62G00041, AA33G00212, AA60G00232, AA31G00789
